Organism: Paraburkholderia xenovorans LB400. Proteins placed by automatic annotation (unreviewed entries).

Member: lipid IVA 3-deoxy-D-manno-octulosonic acid transferase (EC 2.4.99.12). Genes: Bxe_A3698 (Q144E8)
  lipid IVA (E. coli) + CMP-3-deoxy-beta-D-manno-octulosonate = alpha-Kdo-(2->6)-lipid IVA (E. coli) + CMP + H(+) [RHEA:28066]

Pathway: LPS core biosynthesis (bacterial outer membrane biogenesis) in Paraburkholderia xenovorans LB400.
